Organism: Zostera marina
Source: MapMan bin assignment (PLAZA 5.0)

Genes assigned to this bin (1):
- Zosma06g24390

MapMan bin: Vesicle trafficking > post-Golgi trafficking > clathrin coated vesicle (CCV) machinery > CCV accessory factor activities > clathrin assembly protein (PICALM9)
Identifier: 22.3.1.8.5
Parent bin: Vesicle trafficking > post-Golgi trafficking > clathrin coated vesicle (CCV) machinery > CCV accessory factor activities
